One subsystem of Minicystis-rosea (paromita98/RECONSTRUCTION-OF-GENOME-SCALE-METABOLIC-MODEL), a genome-scale metabolic model of Minicystis rosea: 4 reactions and 4 genes.

1. hydrogen-peroxide:hydrogen-peroxide oxidoreductase, EC 1.11.1.6, 1.11.1.21
   2 H2O2 -> 2 H2O + O2  (cytosol)
   Genes: NZ_CP016211_1_13307766_13305637 or NZ_CP016211_1_14144534_14145814 or NZ_CP016211_1_1621853_1620405
   KEGG R00009; MetaNetX MNXR96455

2. methanol:hydrogen-peroxide oxidoreductase, EC 1.11.1.6, 1.11.1.21
   H2O2 + Methanol -> 2 H2O + Formaldehyde  (cytosol)
   Genes: NZ_CP016211_1_13307766_13305637 or NZ_CP016211_1_14144534_14145814 or NZ_CP016211_1_1621853_1620405
   KEGG R00602; MetaNetX MNXR103159

3. Hydorogen-peroxide:hydrogen-peroxide oxidoreductase, EC 1.11.1.6, 1.11.1.21
   4 O2 + 2 3-Hydroxyanthranilate -> 2 H+ + 2 H2O2 + 2 O2- + Cinnavalininate  (cytosol)
   Genes: NZ_CP016211_1_13307766_13305637 or NZ_CP016211_1_14144534_14145814 or NZ_CP016211_1_1621853_1620405

4. Superoxide:superoxide oxidoreductase, EC 1.15.1.1
   2 H+ + 2 O2- -> H2O2 + O2  (cytosol)
   Genes: NZ_CP016211_1_240901_240326

Subsystem: superoxide radicals degradation